L-homocysteine biosynthesis in Micromonospora siamensis

Class: Amino-acid biosynthesis. Proteins placed by automatic annotation (unreviewed entries).

Sub-pathway: L-homocysteine from S-adenosyl-L-homocysteine
Step 1 of 1: adenosylhomocysteinase (EC 3.13.2.1). Genes: ahcY (GA0074704_1652, A0A1C5HG83)
  S-adenosyl-L-homocysteine + H2O = L-homocysteine + adenosine [RHEA:21708]
